Pathway: Basal transcription factors - Natronobacterium gregoryi
KEGG pathway nge03022
Organism: Natronobacterium gregoryi (Prokaryotes > Archaea > Methanobacteriota > Natronobacterium)
Genes are placed on KEGG's reference pathway by orthology. The organism may not use every step.
Class: Genetic Information Processing > Transcription

Genes:
Natgr_0220: transcription initiation factor TFIIIB, Brf1 subunit/transcription initiation factor TFIIB [K03124]
Natgr_0385: transcription initiation factor TFIIIB, Brf1 subunit/transcription initiation factor TFIIB [K03124]
Natgr_0435: transcription initiation factor TFIIIB, Brf1 subunit/transcription initiation factor TFIIB [K03124]
Natgr_1038: transcription initiation factor TFIIIB, Brf1 subunit/transcription initiation factor TFIIB [K03124]
Natgr_1737: transcription initiation factor TFIIIB, Brf1 subunit/transcription initiation factor TFIIB [K03124]
Natgr_2544: transcription initiation factor TFIIIB, Brf1 subunit/transcription initiation factor TFIIB [K03124]
Natgr_2650: hypothetical protein [K03124]
Natgr_3557: transcription initiation factor TFIIIB, Brf1 subunit/transcription initiation factor TFIIB [K03124]
Natgr_1799: TATA-box binding protein (TBP), component of TFIID and TFIIIB [K03120]
Natgr_1810: TATA-box binding protein (TBP), component of TFIID and TFIIIB [K03120]
Natgr_3245: TATA-box binding protein (TBP), component of TFIID and TFIIIB [K03120]
Natgr_0521: TIGR00373 family protein [K03136]
Natgr_3560: DNA/RNA helicase, superfamily II [K10843; EC 5.6.2.4]
Natgr_1604: DNA helicase, Rad3 [K10844; EC 5.6.2.3]
Natgr_1641: DNA helicase, Rad3 [K10844; EC 5.6.2.3]
